CTP biosynthesis via de novo pathway in Plasmodium ovale wallikeri

Class: Pyrimidine metabolism. Proteins placed by automatic annotation (unreviewed entries).

Sub-pathway: CTP from UDP
Step 2 of 2: CTP synthase (glutamine hydrolyzing) (EC 6.3.4.2). Genes: POVWA1_053330 (A0A1A8ZQK8)
  UTP + L-glutamine + ATP + H2O = CTP + L-glutamate + ADP + phosphate + 2 H(+) [RHEA:26426]
